Organism: Petunia axillaris
Source: MapMan bin assignment (PLAZA 5.0)

GRAS transcription factor (1):
Peaxi162Scf00420g00650

RAM1-dependent transcription factor (1):
Peaxi162Scf00185g00827

Transcription factor (4):
Peaxi162Scf00452g00037, Peaxi162Scf00420g00650, Peaxi162Scf01390g00037, Peaxi162Scf00089g00027

Transcription factor (9):
Peaxi162Scf00058g00263, Peaxi162Scf00164g01137, Peaxi162Scf00164g01138, Peaxi162Scf00228g00007, Peaxi162Scf00228g00110, Peaxi162Scf00228g00111, Peaxi162Scf00228g00224, Peaxi162Scf00691g00048, Peaxi162Scf01160g00124

MapMan bin: External stimuli response > symbiont > arbuscule branching
Identifier: 26.10.2
Parent bin: External stimuli response > symbiont
Child terms with annotated genes: External stimuli response > symbiont > arbuscule branching > GRAS transcription factor (RAM1) (1); External stimuli response > symbiont > arbuscule branching > RAM1-dependent transcription factor (WRI5) (1); External stimuli response > symbiont > arbuscule branching > transcription factor (RAD1) (4); External stimuli response > symbiont > arbuscule branching > transcription factor (MIG1) (9)
